Xylene degradation - Exiguobacterium marinum
KEGG pathway emm00622
Organism: Exiguobacterium marinum (Prokaryotes > Bacteria > Bacilli > Exiguobacterium)
Projected from a reference pathway through KEGG orthologs, so not all of it need apply to this organism.
Class: Metabolism > Xenobiotics biodegradation and metabolism

Reactions:
  4-Methylcatechol => 2-Hydroxy-5-methyl-cis,cis-muconic semialdehyde. 4-Methylcatechol + Oxygen <=> 2-Hydroxy-5-methyl-cis,cis-muconic semialdehyde (R05295, EC 1.13.11.2). Catalysed by catechol 2,3-dioxygenase: PTI97_00740.
  2-Hydroxy-5-methyl-cis,cis-muconate <=> 2-Oxo-5-methyl-cis-muconate (R05389, EC 5.3.2.6). Catalysed by 4-oxalocrotonate tautomerase: PTI97_12405.
  2,3-Dihydroxytoluene => 2-Hydroxy-6-keto-2,4-heptadienoate. 2,3-Dihydroxytoluene + Oxygen <=> 2-Hydroxy-6-keto-2,4-heptadienoate (R04089, EC 1.13.11.2). Catalysed by catechol 2,3-dioxygenase: PTI97_00740.
